AGORA2 Scardovia inopinata F0304: Purine synthesis
Organism: Scardovia inopinata F0304
12 reactions and 11 genes.

1. adenylsuccinate lyase, EC 4.3.2.2
   N6-(1,2-Dicarboxyethyl)-AMP <=> AMP + Fumarate  (cytosol)
   Genes: 641146.3.peg.1381

2. adenylosuccinate lyase, EC 4.3.2.2
   (S)-2-[5-Amino-1-(5-phospho-D-ribosyl)imidazole-4-carboxamido]succinate <=> 5-Amino-1-(5-Phospho-D-ribosyl)imidazole-4-carboxamide + Fumarate  (cytosol)
   Genes: 641146.3.peg.1381

3. Phosphoribosylaminoimidazolecarboxamide Formyltransferase, EC 2.1.2.3
   10-Formyltetrahydrofolate + 5-Amino-1-(5-Phospho-D-ribosyl)imidazole-4-carboxamide <=> 5-Formamido-1-(5-phospho-D-ribosyl)imidazole-4-carboxamide + 5,6,7,8-Tetrahydrofolate  (cytosol)
   Genes: 641146.3.796_12.peg

4. IMP Cyclohydrolase, EC 2.1.2.3, 3.5.4.10
   H2O + IMP <=> 5-Formamido-1-(5-phospho-D-ribosyl)imidazole-4-carboxamide  (cytosol)
   Genes: 641146.3.796_12.peg

5. Glutamine Phosphoribosyldiphosphate Amidotransferase, EC 2.4.2.14
   L-glutamine + H2O + 5-Phospho-alpha-D-ribose 1-diphosphate => L-glutamate + Diphosphate + 5-Phospho-beta-D-ribosylamine  (cytosol)
   Genes: 641146.3.1031.peg

6. phosphoribosylglycinamide synthetase, EC 6.3.4.13
   ATP + Glycine + 5-Phospho-beta-D-ribosylamine => ADP + N1-(5-Phospho-D-ribosyl)glycinamide + H+ + phosphate  (cytosol)
   Genes: 641146.3.1033.peg

7. phosphoribosylglycinamide formyltransferase, irreversible, EC 2.1.2.2
   10-Formyltetrahydrofolate + N1-(5-Phospho-D-ribosyl)glycinamide => N2-Formyl-N1-(5-phospho-D-ribosyl)glycinamide + H+ + 5,6,7,8-Tetrahydrofolate  (cytosol)
   Genes: 641146.3.1027_4.peg

8. Phosphoribosylformylglycinamidine Synthase, EC 6.3.5.3
   ATP + N2-Formyl-N1-(5-phospho-D-ribosyl)glycinamide + L-glutamine + H2O => ADP + 2-(Formamido)-N1-(5-phospho-D-ribosyl)acetamidine + L-glutamate + H+ + phosphate  (cytosol)
   Genes: 641146.3.1030_5_6.peg or 641146.3.1030_5_6.peg

9. phosphoribosylaminoimidazole synthase, EC 6.3.3.1
   ATP + 2-(Formamido)-N1-(5-phospho-D-ribosyl)acetamidine => ADP + 5-amino-1-(5-phospho-D-ribosyl)imidazole + 2 H+ + phosphate  (cytosol)
   Genes: 641146.3.1032_8.peg

10. Phosphoribosylaminoimidazole carboxylase, EC 4.1.1.21
   5-amino-1-(5-phospho-D-ribosyl)imidazole + ATP + Bicarbonate => 5-amino-1-(5-phospho-D-ribosyl)imidazole-4-carboxylate + ADP + H+ + phosphate  (cytosol)
   Genes: 641146.3.1037_9.peg or 641146.3.1038_22.peg

11. phosphoribosylaminoimidazolesuccinocarboxamide synthase, EC 6.3.2.6
   5-amino-1-(5-phospho-D-ribosyl)imidazole-4-carboxylate + L-aspartate + ATP => (S)-2-[5-Amino-1-(5-phospho-D-ribosyl)imidazole-4-carboxamido]succinate + ADP + H+ + phosphate  (cytosol)
   Genes: 641146.3.1029_10.peg

12. GAR transformylase-T, EC 2.1.2.-
   ATP + Formate + N1-(5-Phospho-D-ribosyl)glycinamide => ADP + N2-Formyl-N1-(5-phospho-D-ribosyl)glycinamide + H+ + phosphate  (cytosol)
   Genes: g.2728.peg.488

Genes: 641146.3.peg.1381, 641146.3.796_12.peg, 641146.3.1037_9.peg, 641146.3.1038_22.peg, 641146.3.1027_4.peg, g.2728.peg.488, 641146.3.1031.peg, 641146.3.1033.peg, 641146.3.1032_8.peg, 641146.3.1029_10.peg, 641146.3.1030_5_6.peg